L-arginine biosynthesis in Weissella kandleri

Class: Amino-acid biosynthesis. Proteins placed by automatic annotation (unreviewed entries).

Sub-pathway: carbamoyl phosphate from bicarbonate
Step 1 of 1: carbamoyl-phosphate synthase (glutamine-hydrolyzing) (EC 6.3.5.5). Genes: carA (IV73_GL000255, A0A0R2JLS4)
  hydrogencarbonate + L-glutamine + 2 ATP + H2O = carbamoyl phosphate + L-glutamate + 2 ADP + phosphate + 2 H(+) [RHEA:18633]
  L-glutamine + H2O = L-glutamate + NH4(+) [RHEA:15889]

Not placed at a step:
Other members. Genes: argR (IV73_GL000052, A0A0R2JDW9), argR (IV73_GL000080, A0A0R2JLD1)
